Organism: Rhodobacter capsulatus SB 1003. Proteins placed by automatic annotation (unreviewed entries).

Member: 3-deoxy-8-phosphooctulonate synthase (EC 2.5.1.55). Genes: kdsA (RCAP_rcc02875, D5APN5)
  D-arabinose 5-phosphate + phosphoenolpyruvate + H2O = 3-deoxy-alpha-D-manno-2-octulosonate-8-phosphate + phosphate [RHEA:14053]

Pathway: lipopolysaccharide biosynthesis (bacterial outer membrane biogenesis) in Rhodobacter capsulatus SB 1003.
